A KEGG organism pathway
Organism: Chimaeribacter arupi (Prokaryotes > Bacteria > Enterobacteria > Chimaeribacter)
The steps and any description are KEGG's general ones. This genome's genes are matched to them by orthology.

Reaction sequence 1
(1) alpha-D-Glucose => alpha-D-Glucose 6-phosphate. ATP + alpha-D-Glucose <=> ADP + alpha-D-Glucose 6-phosphate (R01786, EC 2.7.1.2). Catalysed by glucokinase: glk (P0E69_05615).
(2) alpha-D-Glucose 6-phosphate <=> D-Fructose 6-phosphate (R13199, EC 5.3.1.9). Catalysed by glucose-6-phosphate isomerase, archaeal: P0E69_03320, P0E69_03325.
(3) D-Fructose 6-phosphate => D-Fructose 1,6-bisphosphate. ATP + D-Fructose 6-phosphate <=> ADP + D-Fructose 1,6-bisphosphate (R00756, EC 2.7.1.11). Catalysed by 6-phosphofructokinase 1: pfkA (P0E69_19405).
(4) D-Fructose 1,6-bisphosphate <=> Glycerone phosphate + D-Glyceraldehyde 3-phosphate (R01068, EC 4.1.2.13). Catalysed by fructose-bisphosphate aldolase, class II: fbaA (P0E69_03720).
(5) Glycerone phosphate <=> D-Glyceraldehyde 3-phosphate. D-Glyceraldehyde 3-phosphate <=> Glycerone phosphate (R01015, EC 5.3.1.1). Catalysed by triosephosphate isomerase (TIM): tpiA (P0E69_19395).
(6) D-Glyceraldehyde 3-phosphate <=> 3-Phospho-D-glyceroyl phosphate. D-Glyceraldehyde 3-phosphate + Orthophosphate + NAD+ <=> 3-Phospho-D-glyceroyl phosphate + NADH + H+ (R01061, EC 1.2.1.12). Catalysed by glyceraldehyde 3-phosphate dehydrogenase (phosphorylating): gapA (P0E69_09910).
(7) 3-Phospho-D-glyceroyl phosphate <=> 3-Phospho-D-glycerate. ATP + 3-Phospho-D-glycerate <=> ADP + 3-Phospho-D-glyceroyl phosphate (R01512, EC 2.7.2.3). Catalysed by phosphoglycerate kinase: pgk (P0E69_03715).
(8) 3-Phospho-D-glycerate <=> 2-Phospho-D-glycerate. 2-Phospho-D-glycerate <=> 3-Phospho-D-glycerate (R01518, EC 5.4.2.11, 5.4.2.12). Catalysed by 2,3-bisphosphoglycerate-dependent phosphoglycerate mutase: gpmA (P0E69_14040); 2,3-bisphosphoglycerate-independent phosphoglycerate mutase: gpmM (P0E69_19455); 2,3-bisphosphoglycerate-dependent phosphoglycerate mutase: gpmB (P0E69_17130).
(9) 2-Phospho-D-glycerate <=> Phosphoenolpyruvate. 2-Phospho-D-glycerate <=> Phosphoenolpyruvate + H2O (R00658, EC 4.2.1.11). Catalysed by enolase 1/2/3: eno (P0E69_16280).
(10) Phosphoenolpyruvate => Pyruvate. ATP + Pyruvate <=> ADP + Phosphoenolpyruvate (R00200, EC 2.7.1.40). Catalysed by pyruvate kinase: pyk (P0E69_09255), pykF (P0E69_11545).

Reaction sequence 2
(1) Oxaloacetate => Phosphoenolpyruvate. ATP + Oxaloacetate <=> ADP + Phosphoenolpyruvate + CO2 (R00341, EC 4.1.1.49). Catalysed by phosphoenolpyruvate carboxykinase (ATP): pckA (P0E69_01100).
(2) Phosphoenolpyruvate <=> 2-Phospho-D-glycerate. Reaction R00658 (eno), as in step 9 of reaction sequence 1.
(3) 2-Phospho-D-glycerate <=> 3-Phospho-D-glycerate. Reaction R01518 (gpmA, gpmM, gpmB), as in step 8 of reaction sequence 1.
(4) 3-Phospho-D-glycerate <=> 3-Phospho-D-glyceroyl phosphate. Reaction R01512 (pgk), as in step 7 of reaction sequence 1.
(5) 3-Phospho-D-glyceroyl phosphate <=> D-Glyceraldehyde 3-phosphate. Reaction R01061 (gapA), as in step 6 of reaction sequence 1.
(6) D-Glyceraldehyde 3-phosphate <=> Glycerone phosphate. Reaction R01015 (tpiA), as in step 5 of reaction sequence 1.
(7) Glycerone phosphate + D-Glyceraldehyde 3-phosphate <=> D-Fructose 1,6-bisphosphate. Reaction R01068 (fbaA), as in step 4 of reaction sequence 1.
(8) D-Fructose 1,6-bisphosphate => D-Fructose 6-phosphate. D-Fructose 1,6-bisphosphate + H2O <=> D-Fructose 6-phosphate + Orthophosphate (R00762, EC 3.1.3.11). Catalysed by fructose-1,6-bisphosphatase II: glpX (P0E69_19370); fructose-1,6-bisphosphatase I: fbp (P0E69_02525).

Reaction sequence 3
(1) Pyruvate + Thiamin diphosphate => 2-(alpha-Hydroxyethyl)thiamine diphosphate. Pyruvate + Thiamin diphosphate <=> 2-(alpha-Hydroxyethyl)thiamine diphosphate + CO2 (R00014, EC 1.2.4.1). Catalysed by pyruvate dehydrogenase E1 component: aceE (P0E69_16500).
(2) 2-(alpha-Hydroxyethyl)thiamine diphosphate + Enzyme N6-(lipoyl)lysine <=> [Dihydrolipoyllysine-residue acetyltransferase] S-acetyldihydrolipoyllysine + Thiamin diphosphate (R03270, EC 1.2.4.1). Catalysed by pyruvate dehydrogenase E1 component: aceE.
(3) [Dihydrolipoyllysine-residue acetyltransferase] S-acetyldihydrolipoyllysine <=> Acetyl-CoA + Enzyme N6-(dihydrolipoyl)lysine. Acetyl-CoA + Enzyme N6-(dihydrolipoyl)lysine <=> CoA + [Dihydrolipoyllysine-residue acetyltransferase] S-acetyldihydrolipoyllysine (R02569, EC 2.3.1.12). Catalysed by pyruvate dehydrogenase E2 component (dihydrolipoyllysine-residue acetyltransferase): aceF (P0E69_16495).
Alternative to steps 1-3: Pyruvate => Acetyl-CoA. Pyruvate + CoA + NAD+ <=> Acetyl-CoA + CO2 + NADH + H+ (R00209, EC 1.2.1.104). Catalysed by pyruvate dehydrogenase E1 component: aceE; dihydrolipoyl dehydrogenase: lpdA (P0E69_16490), P0E69_19255; pyruvate dehydrogenase E2 component (dihydrolipoyllysine-residue acetyltransferase): aceF.
(4) Enzyme N6-(dihydrolipoyl)lysine <=> Enzyme N6-(lipoyl)lysine. Enzyme N6-(dihydrolipoyl)lysine + NAD+ <=> Enzyme N6-(lipoyl)lysine + NADH + H+ (R07618, EC 1.8.1.4). Catalysed by dihydrolipoyl dehydrogenase: lpdA, P0E69_19255.

Further reactions
alpha-D-Glucose <=> beta-D-Glucose (R01602, EC 5.1.3.3). Catalysed by aldose 1-epimerase: P0E69_10905, galM (P0E69_14030).
beta-D-Glucose => beta-D-Glucose 6-phosphate. ATP + beta-D-Glucose <=> ADP + beta-D-Glucose 6-phosphate (R01600, EC 2.7.1.2). Catalysed by glucokinase: glk.
alpha-D-Glucose 6-phosphate <=> beta-D-Glucose 6-phosphate (R02739, EC 5.3.1.9). Catalysed by glucose-6-phosphate isomerase, archaeal: P0E69_03320, P0E69_03325.
alpha-D-Glucose 6-phosphate <=> beta-D-Fructose 6-phosphate (R02740, EC 5.3.1.9). Catalysed by glucose-6-phosphate isomerase, archaeal: P0E69_03320, P0E69_03325.
Pyruvate <=> Phosphoenolpyruvate. ATP + Pyruvate + H2O <=> AMP + Phosphoenolpyruvate + Orthophosphate (R00199, EC 2.7.9.2). Catalysed by pyruvate, water dikinase: ppsA (P0E69_11615).
Acetate => Acetyl-CoA. ATP + Acetate + CoA <=> AMP + Diphosphate + Acetyl-CoA (R00235, EC 6.2.1.1). Catalysed by acetyl-CoA synthetase: acs (P0E69_01650).
Acetaldehyde <=> Acetate. Acetaldehyde + NAD+ + H2O <=> Acetate + NADH + H+ (R00710, EC 1.2.1.3). Catalysed by aldehyde dehydrogenase (NAD+): P0E69_07480.
Acetaldehyde <=> Acetate. Acetaldehyde + NADP+ + H2O <=> Acetate + NADPH + H+ (R00711, EC 1.2.1.-). Catalysed by aldehyde dehydrogenase: P0E69_00255.
Ethanol <=> Acetaldehyde. Ethanol + NADP+ <=> Acetaldehyde + NADPH + H+ (R00746, EC 1.1.1.2). Catalysed by alcohol dehydrogenase (NADP+): P0E69_08630, P0E69_22500.
Ethanol <=> Acetaldehyde. Ethanol + NAD+ <=> Acetaldehyde + NADH + H+ (R00754, EC 1.1.1.1). Catalysed by S-(hydroxymethyl)glutathione dehydrogenase / alcohol dehydrogenase: P0E69_13280; acetaldehyde dehydrogenase / alcohol dehydrogenase: adhE (P0E69_11220); alcohol dehydrogenase, propanol-preferring: adhP (P0E69_13860); alcohol dehydrogenase: fucO (P0E69_07535).
D-Glucose 1-phosphate => alpha-D-Glucose. D-Glucose 1-phosphate + H2O <=> alpha-D-Glucose + Orthophosphate (R00947, EC 3.1.3.10). Catalysed by glucose-1-phosphatase: agp (P0E69_15415); glucose-1-phosphatase: yihX (P0E69_19675).
D-Glucose 1-phosphate <=> alpha-D-Glucose 6-phosphate (R00959, EC 5.4.2.2). Catalysed by phosphoglucomutase: pgm (P0E69_14335).
D-Glucose => alpha-D-Glucose 6-phosphate. Protein N(pi)-phospho-L-histidine + D-Glucose <=> Protein histidine + alpha-D-Glucose 6-phosphate (R02738, EC 2.7.1.199). Catalysed by sugar PTS system EIIA component: crr (P0E69_05490); glucose PTS system EIICB or EIICBA component: ptsG (P0E69_12290); maltose/glucose PTS system EIICB component: P0E69_03975, malX (P0E69_10600).
Salicin => Salicin 6-phosphate. Protein N(pi)-phospho-L-histidine + Salicin <=> Protein histidine + Salicin 6-phosphate (R04394, EC 2.7.1.-). Catalysed by sugar PTS system EIIA component: crr.
Salicin 6-phosphate => beta-D-Glucose 6-phosphate. Salicin 6-phosphate + H2O <=> Salicyl alcohol + beta-D-Glucose 6-phosphate (R05134, EC 3.2.1.86). Catalysed by 6-phospho-beta-glucosidase: P0E69_20380; 6-phospho-beta-glucosidase: P0E69_00810, P0E69_04025, P0E69_05655, ascB (P0E69_05840), P0E69_17485, P0E69_20370.
Arbutin => Arbutin 6-phosphate. Protein N(pi)-phospho-L-histidine + Arbutin <=> Protein histidine + Arbutin 6-phosphate (R05132, EC 2.7.1.-). Catalysed by sugar PTS system EIIA component: crr.
Arbutin 6-phosphate => beta-D-Glucose 6-phosphate. Arbutin 6-phosphate + H2O <=> Hydroquinone + beta-D-Glucose 6-phosphate (R05133, EC 3.2.1.86). Catalysed by 6-phospho-beta-glucosidase: P0E69_20380; 6-phospho-beta-glucosidase: P0E69_00810, P0E69_04025, P0E69_05655, ascB, P0E69_17485, P0E69_20370.
Ethanol => Acetaldehyde. Ethanol + Ubiquinone <=> Acetaldehyde + Ubiquinol (R09479, EC 1.1.5.5). Catalysed by alcohol dehydrogenase (quinone), cytochrome c subunit: P0E69_20670.

Compounds on the reference map, across all species
Pyruvate; Acetyl-CoA; D-Glucose; Acetate; Oxaloacetate; Thiamin diphosphate; Phosphoenolpyruvate; Acetaldehyde; D-Fructose 6-phosphate; D-Glucose 1-phosphate; Glycerone phosphate; D-Glyceraldehyde 3-phosphate; (S)-Lactate; 3-Phospho-D-glycerate; beta-D-Glucose; 3-Phospho-D-glyceroyl phosphate; alpha-D-Glucose; D-Fructose 1,6-bisphosphate; Ethanol; 2-Phospho-D-glycerate; alpha-D-Glucose 6-phosphate; 2,3-Bisphospho-D-glycerate; beta-D-Glucose 6-phosphate; Salicin; 2-(alpha-Hydroxyethyl)thiamine diphosphate; Arbutin; Arbutin 6-phosphate; Salicin 6-phosphate; Enzyme N6-(lipoyl)lysine; Enzyme N6-(dihydrolipoyl)lysine; [Dihydrolipoyllysine-residue acetyltransferase] S-acetyldihydrolipoyllysine

Name of this pathway: Glycolysis / Gluconeogenesis - Chimaeribacter arupi
KEGG pathway caru00010
Class: Metabolism > Carbohydrate metabolism

Glycolysis is the process of converting glucose into pyruvate and generating small amounts of ATP (energy) and NADH (reducing power). It is a central pathway that produces important precursor metabolites: six-carbon compounds of glucose-6P and fructose-6P and three-carbon compounds of glycerone-P, glyceraldehyde-3P, glycerate-3P, phosphoenolpyruvate, and pyruvate. Acetyl-CoA, another important precursor metabolite, is produced by oxidative decarboxylation of pyruvate. When the enzyme genes of this pathway are examined in completely sequenced genomes, the reaction steps of three-carbon compounds from glycerone-P to pyruvate form a conserved core module, which is found in almost all organisms and which sometimes contains operon structures in bacterial genomes. Gluconeogenesis is a synthesis pathway of glucose from noncarbohydrate precursors. It is essentially a reversal of glycolysis with minor variations of alternative paths.

Modules complete in this genome
Glycolysis, core module involving three-carbon compounds (M00002)
Gluconeogenesis, oxaloacetate => fructose-6P (M00003)
Glycolysis (Embden-Meyerhof pathway), glucose => pyruvate (M00001)
Pyruvate oxidation, pyruvate => acetyl-CoA (M00307)

Related pathways
Citrate cycle (TCA cycle); Pentose phosphate pathway; Starch and sucrose metabolism; Pyruvate metabolism; Propanoate metabolism; Carbon fixation by Calvin cycle
